L-alanine degradation via dehydrogenase pathway in Glycomyces harbinensis

Class: Amino-acid degradation. Proteins placed by automatic annotation (unreviewed entries).

Sub-pathway: NH(3) and pyruvate from L-alanine
Step 1 of 1: alanine dehydrogenase (EC 1.4.1.1). Genes: SAMN05216270_111122 (A0A1G6ZS18)
  L-alanine + NAD(+) + H2O = pyruvate + NH4(+) + NADH + H(+) [RHEA:18405]
